N(7)-methylguanine-tRNA biosynthesis in Micromonospora endophytica

Class: tRNA modification. Proteins placed by automatic annotation (unreviewed entries).

Member: tRNA (guanine(46)-N(7))-methyltransferase (EC 2.1.1.33). Genes: trmB (C1I93_24450, A0A2W2BTZ0)
  guanosine(46) in tRNA + S-adenosyl-L-methionine = N(7)-methylguanosine(46) in tRNA + S-adenosyl-L-homocysteine [RHEA:42708]
